Glycolate biosynthesis in Agitococcus lubricus

Class: Organic acid metabolism. Proteins placed by automatic annotation (unreviewed entries).

Sub-pathway: glycolate from 2-phosphoglycolate
Step 1 of 1: phosphoglycolate phosphatase (EC 3.1.3.18). Genes: C8N29_104171 (A0A2T5J154)
  2-phosphoglycolate + H2O = glycolate + phosphate [RHEA:14369]
